# Chlorocyclohexane and chlorobenzene degradation - Chondrinema litorale
KEGG pathway clit00361
Organism: Chondrinema litorale (Prokaryotes > Bacteria > Bacteroidota > Chondrinema)
The steps and any description are KEGG's general ones. This genome's genes are matched to them by orthology.
Class: Metabolism > Xenobiotics biodegradation and metabolism

Reactions:
* 2,5-Dichloro-carboxymethylenebut-2-en-4-olide => 2,5-Dichloro-4-oxohex-2-enedioate. 2,5-Dichloro-carboxymethylenebut-2-en-4-olide + H2O <=> 2,5-Dichloro-4-oxohex-2-enedioate (R06835, EC 3.1.1.45). Catalysed by carboxymethylenebutenolidase: OQ292_12110.
* Chloroacetic acid => Glycolate. Chloroacetic acid + H2O <=> Glycolate + Hydrochloric acid (R05287, EC 3.8.1.2). Catalysed by 2-haloacid dehalogenase: OQ292_18475, OQ292_36435.
* cis-2-Chloro-4-carboxymethylenebut-2-en-1,4-olide => 2-Chloromaleylacetate. cis-2-Chloro-4-carboxymethylenebut-2-en-1,4-olide + H2O <=> 2-Chloromaleylacetate (R05511, EC 3.1.1.45). Catalysed by carboxymethylenebutenolidase: OQ292_12110.
* trans-4-Carboxymethylenebut-2-en-4-olide => 2-Maleylacetate. trans-4-Carboxymethylenebut-2-en-4-olide + H2O <=> 2-Maleylacetate (R06838, EC 3.1.1.45). Catalysed by carboxymethylenebutenolidase: OQ292_12110.
* 4-Chlorocatechol => 3-Chloro-cis,cis-muconate. 4-Chlorocatechol + Oxygen <=> 3-Chloro-cis,cis-muconate (R04258, EC 1.13.11.1). Catalysed by catechol 1,2-dioxygenase: catA (OQ292_24890).
* cis-4-Carboxymethylenebut-2-en-4-olide => 2-Maleylacetate. cis-4-Carboxymethylenebut-2-en-4-olide + H2O <=> 2-Maleylacetate (R03893, EC 3.1.1.45). Catalysed by carboxymethylenebutenolidase: OQ292_12110.
* 3-Chloro-cis,cis-muconate => Protoanemonin. 3-Chloro-cis,cis-muconate <=> Protoanemonin + Hydrochloric acid + CO2 (R05390, EC 5.5.1.1). Catalysed by muconate cycloisomerase: OQ292_24900.
* Protoanemonin => cis-Acetylacrylate. Protoanemonin + H2O <=> cis-Acetylacrylate (R05510, EC 3.1.1.45). Catalysed by carboxymethylenebutenolidase: OQ292_12110.
* Tetrachlorocatechol => Tetrachloro-cis,cis-muconate. Tetrachlorocatechol + Oxygen <=> Tetrachloro-cis,cis-muconate (R09134, EC 1.13.11.1). Catalysed by catechol 1,2-dioxygenase: catA.
* 2,3,5-Trichlorodienelactone => 2,3,5-Trichloromaleylacetate. 2,3,5-Trichlorodienelactone + H2O <=> 2,3,5-Trichloromaleylacetate (R09136, EC 3.1.1.45). Catalysed by carboxymethylenebutenolidase: OQ292_12110.
